Mitochondrial fatty acid beta-oxidation in Sinocyclocheilus anshuiensis

Class: Lipid metabolism. Proteins placed by automatic annotation (unreviewed entries).

Member: medium-chain acyl-CoA dehydrogenase (EC 1.3.8.7). Genes: LOC107674066 (A0A671P791), LOC107688505 (A0A671Q979)
  hexanoyl-CoA + oxidized [electron-transfer flavoprotein] + H(+) = (2E)-hexenoyl-CoA + reduced [electron-transfer flavoprotein] [RHEA:43464]
  oxidized [electron-transfer flavoprotein] + hexadecanoyl-CoA + H(+) = (2E)-hexadecenoyl-CoA + reduced [electron-transfer flavoprotein] [RHEA:43448]
  tetradecanoyl-CoA + oxidized [electron-transfer flavoprotein] + H(+) = (2E)-tetradecenoyl-CoA + reduced [electron-transfer flavoprotein] [RHEA:47316]
  dodecanoyl-CoA + oxidized [electron-transfer flavoprotein] + H(+) = (2E)-dodecenoyl-CoA + reduced [electron-transfer flavoprotein] [RHEA:47296]
  a medium-chain 2,3-saturated fatty acyl-CoA + oxidized [electron-transfer flavoprotein] + H(+) = a medium-chain (2E)-enoyl-CoA + reduced [electron-transfer flavoprotein] [RHEA:14477]
  pentanoyl-CoA + oxidized [electron-transfer flavoprotein] + H(+) = (2E)-pentenoyl-CoA + reduced [electron-transfer flavoprotein] [RHEA:43456]
  decanoyl-CoA + oxidized [electron-transfer flavoprotein] + H(+) = (2E)-decenoyl-CoA + reduced [electron-transfer flavoprotein] [RHEA:48176]
  octanoyl-CoA + oxidized [electron-transfer flavoprotein] + H(+) = (2E)-octenoyl-CoA + reduced [electron-transfer flavoprotein] [RHEA:48180]
Member: long-chain-acyl-CoA dehydrogenase (EC 1.3.8.8). Genes: acadl (A0A671SJ96)
  hexanoyl-CoA + oxidized [electron-transfer flavoprotein] + H(+) = (2E)-hexenoyl-CoA + reduced [electron-transfer flavoprotein] [RHEA:43464]
  oxidized [electron-transfer flavoprotein] + hexadecanoyl-CoA + H(+) = (2E)-hexadecenoyl-CoA + reduced [electron-transfer flavoprotein] [RHEA:43448]
  tetradecanoyl-CoA + oxidized [electron-transfer flavoprotein] + H(+) = (2E)-tetradecenoyl-CoA + reduced [electron-transfer flavoprotein] [RHEA:47316]
  dodecanoyl-CoA + oxidized [electron-transfer flavoprotein] + H(+) = (2E)-dodecenoyl-CoA + reduced [electron-transfer flavoprotein] [RHEA:47296]
  decanoyl-CoA + oxidized [electron-transfer flavoprotein] + H(+) = (2E)-decenoyl-CoA + reduced [electron-transfer flavoprotein] [RHEA:48176]
  octanoyl-CoA + oxidized [electron-transfer flavoprotein] + H(+) = (2E)-octenoyl-CoA + reduced [electron-transfer flavoprotein] [RHEA:48180]
  a long-chain 2,3-saturated fatty acyl-CoA + oxidized [electron-transfer flavoprotein] + H(+) = a long-chain (2E)-enoyl-CoA + reduced [electron-transfer flavoprotein] [RHEA:17721]
  eicosanoyl-CoA + oxidized [electron-transfer flavoprotein] + H(+) = (2E)-eicosenoyl-CoA + reduced [electron-transfer flavoprotein] [RHEA:47236]
  oxidized [electron-transfer flavoprotein] + (9Z)-octadecenoyl-CoA + H(+) = (2E,9Z)-octadecadienoyl-CoA + reduced [electron-transfer flavoprotein] [RHEA:47300]
  octadecanoyl-CoA + oxidized [electron-transfer flavoprotein] + H(+) = (2E)-octadecenoyl-CoA + reduced [electron-transfer flavoprotein] [RHEA:47240]
  (5Z)-tetradecenoyl-CoA + oxidized [electron-transfer flavoprotein] + H(+) = (2E,5Z)-tetradecadienoyl-CoA + reduced [electron-transfer flavoprotein] [RHEA:47448]
  docosanoyl-CoA + oxidized [electron-transfer flavoprotein] + H(+) = (2E)-docosenoyl-CoA + reduced [electron-transfer flavoprotein] [RHEA:47228]
  tetracosanoyl-CoA + oxidized [electron-transfer flavoprotein] + H(+) = (2E)-tetracosenoyl-CoA + reduced [electron-transfer flavoprotein] [RHEA:47232]
Member: long-chain-acyl-CoA dehydrogenase (EC 1.3.8.8). Genes: acadl (A0A671SIK0)
  hexanoyl-CoA + oxidized [electron-transfer flavoprotein] + H(+) = (2E)-hexenoyl-CoA + reduced [electron-transfer flavoprotein] [RHEA:43464]
  oxidized [electron-transfer flavoprotein] + hexadecanoyl-CoA + H(+) = (2E)-hexadecenoyl-CoA + reduced [electron-transfer flavoprotein] [RHEA:43448]
  tetradecanoyl-CoA + oxidized [electron-transfer flavoprotein] + H(+) = (2E)-tetradecenoyl-CoA + reduced [electron-transfer flavoprotein] [RHEA:47316]
  dodecanoyl-CoA + oxidized [electron-transfer flavoprotein] + H(+) = (2E)-dodecenoyl-CoA + reduced [electron-transfer flavoprotein] [RHEA:47296]
  decanoyl-CoA + oxidized [electron-transfer flavoprotein] + H(+) = (2E)-decenoyl-CoA + reduced [electron-transfer flavoprotein] [RHEA:48176]
  octanoyl-CoA + oxidized [electron-transfer flavoprotein] + H(+) = (2E)-octenoyl-CoA + reduced [electron-transfer flavoprotein] [RHEA:48180]
  a long-chain 2,3-saturated fatty acyl-CoA + oxidized [electron-transfer flavoprotein] + H(+) = a long-chain (2E)-enoyl-CoA + reduced [electron-transfer flavoprotein] [RHEA:17721]
  octadecanoyl-CoA + oxidized [electron-transfer flavoprotein] + H(+) = (2E)-octadecenoyl-CoA + reduced [electron-transfer flavoprotein] [RHEA:47240]
  eicosanoyl-CoA + oxidized [electron-transfer flavoprotein] + H(+) = (2E)-eicosenoyl-CoA + reduced [electron-transfer flavoprotein] [RHEA:47236]
  oxidized [electron-transfer flavoprotein] + (9Z)-octadecenoyl-CoA + H(+) = (2E,9Z)-octadecadienoyl-CoA + reduced [electron-transfer flavoprotein] [RHEA:47300]
  docosanoyl-CoA + oxidized [electron-transfer flavoprotein] + H(+) = (2E)-docosenoyl-CoA + reduced [electron-transfer flavoprotein] [RHEA:47228]
  (5Z)-tetradecenoyl-CoA + oxidized [electron-transfer flavoprotein] + H(+) = (2E,5Z)-tetradecadienoyl-CoA + reduced [electron-transfer flavoprotein] [RHEA:47448]
  tetracosanoyl-CoA + oxidized [electron-transfer flavoprotein] + H(+) = (2E)-tetracosenoyl-CoA + reduced [electron-transfer flavoprotein] [RHEA:47232]
Member: long-chain-acyl-CoA dehydrogenase (EC 1.3.8.8). Genes: acadl (A0A671SG13)
  hexanoyl-CoA + oxidized [electron-transfer flavoprotein] + H(+) = (2E)-hexenoyl-CoA + reduced [electron-transfer flavoprotein] [RHEA:43464]
  oxidized [electron-transfer flavoprotein] + hexadecanoyl-CoA + H(+) = (2E)-hexadecenoyl-CoA + reduced [electron-transfer flavoprotein] [RHEA:43448]
  tetradecanoyl-CoA + oxidized [electron-transfer flavoprotein] + H(+) = (2E)-tetradecenoyl-CoA + reduced [electron-transfer flavoprotein] [RHEA:47316]
  dodecanoyl-CoA + oxidized [electron-transfer flavoprotein] + H(+) = (2E)-dodecenoyl-CoA + reduced [electron-transfer flavoprotein] [RHEA:47296]
  decanoyl-CoA + oxidized [electron-transfer flavoprotein] + H(+) = (2E)-decenoyl-CoA + reduced [electron-transfer flavoprotein] [RHEA:48176]
  octanoyl-CoA + oxidized [electron-transfer flavoprotein] + H(+) = (2E)-octenoyl-CoA + reduced [electron-transfer flavoprotein] [RHEA:48180]
  oxidized [electron-transfer flavoprotein] + (9Z)-octadecenoyl-CoA + H(+) = (2E,9Z)-octadecadienoyl-CoA + reduced [electron-transfer flavoprotein] [RHEA:47300]
  eicosanoyl-CoA + oxidized [electron-transfer flavoprotein] + H(+) = (2E)-eicosenoyl-CoA + reduced [electron-transfer flavoprotein] [RHEA:47236]
  a long-chain 2,3-saturated fatty acyl-CoA + oxidized [electron-transfer flavoprotein] + H(+) = a long-chain (2E)-enoyl-CoA + reduced [electron-transfer flavoprotein] [RHEA:17721]
  octadecanoyl-CoA + oxidized [electron-transfer flavoprotein] + H(+) = (2E)-octadecenoyl-CoA + reduced [electron-transfer flavoprotein] [RHEA:47240]
  (5Z)-tetradecenoyl-CoA + oxidized [electron-transfer flavoprotein] + H(+) = (2E,5Z)-tetradecadienoyl-CoA + reduced [electron-transfer flavoprotein] [RHEA:47448]
  docosanoyl-CoA + oxidized [electron-transfer flavoprotein] + H(+) = (2E)-docosenoyl-CoA + reduced [electron-transfer flavoprotein] [RHEA:47228]
  tetracosanoyl-CoA + oxidized [electron-transfer flavoprotein] + H(+) = (2E)-tetracosenoyl-CoA + reduced [electron-transfer flavoprotein] [RHEA:47232]
Member: long-chain-acyl-CoA dehydrogenase (EC 1.3.8.8). Genes: acadl (A0A671SJA1)
  hexanoyl-CoA + oxidized [electron-transfer flavoprotein] + H(+) = (2E)-hexenoyl-CoA + reduced [electron-transfer flavoprotein] [RHEA:43464]
  oxidized [electron-transfer flavoprotein] + hexadecanoyl-CoA + H(+) = (2E)-hexadecenoyl-CoA + reduced [electron-transfer flavoprotein] [RHEA:43448]
  tetradecanoyl-CoA + oxidized [electron-transfer flavoprotein] + H(+) = (2E)-tetradecenoyl-CoA + reduced [electron-transfer flavoprotein] [RHEA:47316]
  dodecanoyl-CoA + oxidized [electron-transfer flavoprotein] + H(+) = (2E)-dodecenoyl-CoA + reduced [electron-transfer flavoprotein] [RHEA:47296]
  decanoyl-CoA + oxidized [electron-transfer flavoprotein] + H(+) = (2E)-decenoyl-CoA + reduced [electron-transfer flavoprotein] [RHEA:48176]
  octanoyl-CoA + oxidized [electron-transfer flavoprotein] + H(+) = (2E)-octenoyl-CoA + reduced [electron-transfer flavoprotein] [RHEA:48180]
  oxidized [electron-transfer flavoprotein] + (9Z)-octadecenoyl-CoA + H(+) = (2E,9Z)-octadecadienoyl-CoA + reduced [electron-transfer flavoprotein] [RHEA:47300]
  eicosanoyl-CoA + oxidized [electron-transfer flavoprotein] + H(+) = (2E)-eicosenoyl-CoA + reduced [electron-transfer flavoprotein] [RHEA:47236]
  octadecanoyl-CoA + oxidized [electron-transfer flavoprotein] + H(+) = (2E)-octadecenoyl-CoA + reduced [electron-transfer flavoprotein] [RHEA:47240]
  a long-chain 2,3-saturated fatty acyl-CoA + oxidized [electron-transfer flavoprotein] + H(+) = a long-chain (2E)-enoyl-CoA + reduced [electron-transfer flavoprotein] [RHEA:17721]
  docosanoyl-CoA + oxidized [electron-transfer flavoprotein] + H(+) = (2E)-docosenoyl-CoA + reduced [electron-transfer flavoprotein] [RHEA:47228]
  (5Z)-tetradecenoyl-CoA + oxidized [electron-transfer flavoprotein] + H(+) = (2E,5Z)-tetradecadienoyl-CoA + reduced [electron-transfer flavoprotein] [RHEA:47448]
  tetracosanoyl-CoA + oxidized [electron-transfer flavoprotein] + H(+) = (2E)-tetracosenoyl-CoA + reduced [electron-transfer flavoprotein] [RHEA:47232]
Member: medium-chain acyl-CoA dehydrogenase (EC 1.3.8.7). Genes: LOC107674066 (A0A671P437), LOC107688505 (A0A671Q9E5)
  hexanoyl-CoA + oxidized [electron-transfer flavoprotein] + H(+) = (2E)-hexenoyl-CoA + reduced [electron-transfer flavoprotein] [RHEA:43464]
  tetradecanoyl-CoA + oxidized [electron-transfer flavoprotein] + H(+) = (2E)-tetradecenoyl-CoA + reduced [electron-transfer flavoprotein] [RHEA:47316]
  oxidized [electron-transfer flavoprotein] + hexadecanoyl-CoA + H(+) = (2E)-hexadecenoyl-CoA + reduced [electron-transfer flavoprotein] [RHEA:43448]
  dodecanoyl-CoA + oxidized [electron-transfer flavoprotein] + H(+) = (2E)-dodecenoyl-CoA + reduced [electron-transfer flavoprotein] [RHEA:47296]
  a medium-chain 2,3-saturated fatty acyl-CoA + oxidized [electron-transfer flavoprotein] + H(+) = a medium-chain (2E)-enoyl-CoA + reduced [electron-transfer flavoprotein] [RHEA:14477]
  pentanoyl-CoA + oxidized [electron-transfer flavoprotein] + H(+) = (2E)-pentenoyl-CoA + reduced [electron-transfer flavoprotein] [RHEA:43456]
  decanoyl-CoA + oxidized [electron-transfer flavoprotein] + H(+) = (2E)-decenoyl-CoA + reduced [electron-transfer flavoprotein] [RHEA:48176]
  octanoyl-CoA + oxidized [electron-transfer flavoprotein] + H(+) = (2E)-octenoyl-CoA + reduced [electron-transfer flavoprotein] [RHEA:48180]
Member: long-chain-acyl-CoA dehydrogenase (EC 1.3.8.8). Genes: acadl (A0A671SHE1)
  hexanoyl-CoA + oxidized [electron-transfer flavoprotein] + H(+) = (2E)-hexenoyl-CoA + reduced [electron-transfer flavoprotein] [RHEA:43464]
  tetradecanoyl-CoA + oxidized [electron-transfer flavoprotein] + H(+) = (2E)-tetradecenoyl-CoA + reduced [electron-transfer flavoprotein] [RHEA:47316]
  oxidized [electron-transfer flavoprotein] + hexadecanoyl-CoA + H(+) = (2E)-hexadecenoyl-CoA + reduced [electron-transfer flavoprotein] [RHEA:43448]
  dodecanoyl-CoA + oxidized [electron-transfer flavoprotein] + H(+) = (2E)-dodecenoyl-CoA + reduced [electron-transfer flavoprotein] [RHEA:47296]
  decanoyl-CoA + oxidized [electron-transfer flavoprotein] + H(+) = (2E)-decenoyl-CoA + reduced [electron-transfer flavoprotein] [RHEA:48176]
  octanoyl-CoA + oxidized [electron-transfer flavoprotein] + H(+) = (2E)-octenoyl-CoA + reduced [electron-transfer flavoprotein] [RHEA:48180]
  a long-chain 2,3-saturated fatty acyl-CoA + oxidized [electron-transfer flavoprotein] + H(+) = a long-chain (2E)-enoyl-CoA + reduced [electron-transfer flavoprotein] [RHEA:17721]
  eicosanoyl-CoA + oxidized [electron-transfer flavoprotein] + H(+) = (2E)-eicosenoyl-CoA + reduced [electron-transfer flavoprotein] [RHEA:47236]
  oxidized [electron-transfer flavoprotein] + (9Z)-octadecenoyl-CoA + H(+) = (2E,9Z)-octadecadienoyl-CoA + reduced [electron-transfer flavoprotein] [RHEA:47300]
  octadecanoyl-CoA + oxidized [electron-transfer flavoprotein] + H(+) = (2E)-octadecenoyl-CoA + reduced [electron-transfer flavoprotein] [RHEA:47240]
  docosanoyl-CoA + oxidized [electron-transfer flavoprotein] + H(+) = (2E)-docosenoyl-CoA + reduced [electron-transfer flavoprotein] [RHEA:47228]
  (5Z)-tetradecenoyl-CoA + oxidized [electron-transfer flavoprotein] + H(+) = (2E,5Z)-tetradecadienoyl-CoA + reduced [electron-transfer flavoprotein] [RHEA:47448]
  tetracosanoyl-CoA + oxidized [electron-transfer flavoprotein] + H(+) = (2E)-tetracosenoyl-CoA + reduced [electron-transfer flavoprotein] [RHEA:47232]
Member: long-chain-acyl-CoA dehydrogenase (EC 1.3.8.8). Genes: acadl (A0A671SJ73)
  hexanoyl-CoA + oxidized [electron-transfer flavoprotein] + H(+) = (2E)-hexenoyl-CoA + reduced [electron-transfer flavoprotein] [RHEA:43464]
  tetradecanoyl-CoA + oxidized [electron-transfer flavoprotein] + H(+) = (2E)-tetradecenoyl-CoA + reduced [electron-transfer flavoprotein] [RHEA:47316]
  oxidized [electron-transfer flavoprotein] + hexadecanoyl-CoA + H(+) = (2E)-hexadecenoyl-CoA + reduced [electron-transfer flavoprotein] [RHEA:43448]
  dodecanoyl-CoA + oxidized [electron-transfer flavoprotein] + H(+) = (2E)-dodecenoyl-CoA + reduced [electron-transfer flavoprotein] [RHEA:47296]
  decanoyl-CoA + oxidized [electron-transfer flavoprotein] + H(+) = (2E)-decenoyl-CoA + reduced [electron-transfer flavoprotein] [RHEA:48176]
  octanoyl-CoA + oxidized [electron-transfer flavoprotein] + H(+) = (2E)-octenoyl-CoA + reduced [electron-transfer flavoprotein] [RHEA:48180]
  eicosanoyl-CoA + oxidized [electron-transfer flavoprotein] + H(+) = (2E)-eicosenoyl-CoA + reduced [electron-transfer flavoprotein] [RHEA:47236]
  octadecanoyl-CoA + oxidized [electron-transfer flavoprotein] + H(+) = (2E)-octadecenoyl-CoA + reduced [electron-transfer flavoprotein] [RHEA:47240]
  a long-chain 2,3-saturated fatty acyl-CoA + oxidized [electron-transfer flavoprotein] + H(+) = a long-chain (2E)-enoyl-CoA + reduced [electron-transfer flavoprotein] [RHEA:17721]
  oxidized [electron-transfer flavoprotein] + (9Z)-octadecenoyl-CoA + H(+) = (2E,9Z)-octadecadienoyl-CoA + reduced [electron-transfer flavoprotein] [RHEA:47300]
  (5Z)-tetradecenoyl-CoA + oxidized [electron-transfer flavoprotein] + H(+) = (2E,5Z)-tetradecadienoyl-CoA + reduced [electron-transfer flavoprotein] [RHEA:47448]
  docosanoyl-CoA + oxidized [electron-transfer flavoprotein] + H(+) = (2E)-docosenoyl-CoA + reduced [electron-transfer flavoprotein] [RHEA:47228]
  tetracosanoyl-CoA + oxidized [electron-transfer flavoprotein] + H(+) = (2E)-tetracosenoyl-CoA + reduced [electron-transfer flavoprotein] [RHEA:47232]
